Amino acid metabolism > glutamate group amino acid biosynthesis
Arabidopsis thaliana, MapMan bin assignment (MapMan store resource 532)

Identifier: 4.1
Parent bin: Amino acid metabolism
Child terms with annotated genes: Amino acid metabolism > glutamate group amino acid biosynthesis > glutamate-derived amino acids (27); Amino acid metabolism > glutamate group amino acid biosynthesis > histidine (13)

Amino acid metabolism > glutamate group amino acid biosynthesis > glutamate-derived amino acids (27):
- WIN1 (HOPW1-1-interacting 1)
- AT5G41800 (Transmembrane amino acid transporter family protein)
- AT2G37500 (arginine biosynthesis protein ArgJ family)
- AT2G19940 (Putative N-acetyl-gamma-glutamyl-phosphate reductase)
- OTC (ornithine carbamoyltransferase)
- GAD4 (glutamate decarboxylase 4)
- P5CS2 (delta 1-pyrroline-5-carboxylate synthase 2)
- NAGS1 (N-acetyl-l-glutamate synthase 1)
- AT1G08230 (Transmembrane amino acid transporter family protein)
- AT4G24830 (arginosuccinate synthase family)
- P5CS1 (delta1-pyrroline-5-carboxylate synthase 1)
- PROT2 (proline transporter 2)
- MBAC1 (Mitochondrial substrate carrier family protein)
- GAD2 (glutamate decarboxylase 2)
- DELTA-OAT (ornithine-delta-aminotransferase)
- CARB (carbamoyl phosphate synthetase B)
- GAD3 (glutamate decarboxylase 3)
- GAD5 (glutamate decarboxylase 5)
- AT5G10920 (L-Aspartase-like family protein)
- PROT1 (proline transporter 1)
- ProT3 (proline transporter 3)
- GAD (glutamate decarboxylase)
- CARA (carbamoyl phosphate synthetase A)
- NAGS2 (N-acetyl-l-glutamate synthase 2)
- P5CR (pyrroline-5- carboxylate (P5C) reductase)
- NAGK (N-acetyl-l-glutamate kinase)
- AT4G17830 (Peptidase M20/M25/M40 family protein)

Amino acid metabolism > glutamate group amino acid biosynthesis > histidine (13):
AT2G42910 HISN5B IMPL2 AT-IE IGPD HPA1 HISN6B AT-HF ATP-PRT2 ATP-PRT1 APG10 PRS3 HDH
